Tyrosine metabolism in Domibacillus aminovorans DSM 4337
Subsystem of EMBL GEMs Domibacillus aminovorans DSM 4337, a genome-scale metabolic model of Domibacillus aminovorans DSM 4337. It holds 3 reactions and 1 gene.
The model file names no subsystems; reactions are grouped by the subsystem or pathway that their identifiers have in BiGG, VMH, KEGG or MetaCyc, so a group may be only a fragment of its pathway.

- H2O + NAD+ + 2-Hydroxy-5-carboxymethylmuconate-Semialdehyde → 2 H+ + NADH + 5-Carboxymethyl-2-hydroxymuconate in the cytosol. 4 carboxy 2 hydroxymuconate 6 semialdehyde dehydrogenase (EC 1.2.1.60), no gene assigned.
- 5-Carboxymethyl-2-hydroxymuconate → 5-Carboxy-2-oxohept-3-enedioate in the cytosol. 5 carboxymethyl 2 hydroxymuconate delta isomerase (EC 5.3.3.10), no gene assigned.
- 2-Hydroxyhepta-2-4-dienedioate ⇌ 2-Oxohept-3-ene-1,7-dioate in the cytosol. 2-hydroxyhepta-2,4-diene-1,7-dioate isomerase, encoded by WP_018391764.1.